EMBL GEMs Chryseobacterium formosense LMG 24722: Transport, extracellular
Organism: Chryseobacterium formosense LMG 24722
39 reactions and 20 genes.
The model file names no subsystems; reactions are grouped by the subsystem or pathway that their identifiers have in BiGG, VMH, KEGG or MetaCyc, so a group may be only a fragment of its pathway.

1. Acetaldehyde reversible transport (ACALDt)
   Acetaldehyde [extracellular space] ⇌ Acetaldehyde [cytosol]
   Genes: none (spontaneous)

2. 2 oxoglutarate reversible transport via symport (AKGt2r)
   2-Oxoglutarate [extracellular space] + H+ [extracellular space] ⇌ 2-Oxoglutarate [cytosol] + H+ [cytosol]
   Genes: WP_034674881.1 or WP_051882557.1

3. L arganine reversible transport via proton symport (ARGt2r)
   L-Arginine [extracellular space] + H+ [extracellular space] → L-Arginine [cytosol] + H+ [cytosol]
   Genes: WP_051882554.1

4. Aspartate transport via proton symport (2 H) (ASPt2_2)
   L-Aspartate [extracellular space] + 2 H+ [extracellular space] → L-Aspartate [cytosol] + 2 H+ [cytosol]
   Genes: WP_034675502.1

5. Benzoate transport (diffusion) (BZt)
   Benzoate [extracellular space] ⇌ Benzoate [cytosol]
   Genes: none (spontaneous)

6. Choline transport via proton symport (CHLt2)
   Choline [extracellular space] + H+ [extracellular space] ⇌ Choline [cytosol] + H+ [cytosol]
   Genes: WP_034676757.1

7. CO2 transporter via diffusion (CO2t)
   CO2 [extracellular space] ⇌ CO2 [cytosol]
   Genes: none (spontaneous)

8. Deoxyadenosine transport in via proton symport (DADNt2)
   Deoxyadenosine [extracellular space] + H+ [extracellular space] → Deoxyadenosine [cytosol] + H+ [cytosol]
   Genes: WP_034675899.1

9. Deoxycytidine transport in via proton symport (DCYTt2)
   Deoxycytidine [extracellular space] + H+ [extracellular space] → Deoxycytidine [cytosol] + H+ [cytosol]
   Genes: WP_034675899.1

10. Deoxyguanosine transport in via proton symport (DGSNt2)
   Deoxyguanosine [extracellular space] + H+ [extracellular space] → Deoxyguanosine [cytosol] + H+ [cytosol]
   Genes: WP_034675899.1

11. Deoxyinosine transport in via proton symport (DINSt2)
   Deoxyinosine [extracellular space] + H+ [extracellular space] → Deoxyinosine [cytosol] + H+ [cytosol]
   Genes: WP_034675899.1

12. Deoxyribose transport via ABC system (DRIBabc)
   ATP [cytosol] + H2O [cytosol] + Deoxyribose [extracellular space] → ADP [cytosol] + H+ [cytosol] + Phosphate [cytosol] + Deoxyribose [cytosol]

13. Deoxyuridine transport in via proton symport (DURIt2)
   Deoxyuridine [extracellular space] + H+ [extracellular space] → Deoxyuridine [cytosol] + H+ [cytosol]
   Genes: WP_034675899.1

14. L-fucose transport via proton symport (FUCt)
   L-Fucose [extracellular space] + H+ [extracellular space] ⇌ L-Fucose [cytosol] + H+ [cytosol]
   Genes: WP_051882561.1

15. Fumarate transport via proton symport (2 H) (FUMt2_2)
   Fumarate [extracellular space] + 2 H+ [extracellular space] → Fumarate [cytosol] + 2 H+ [cytosol]
   Genes: WP_034675502.1

16. D-glucose transport in via proton symport (GLCt2)
   D-Glucose [extracellular space] + H+ [extracellular space] → D-Glucose [cytosol] + H+ [cytosol]
   Genes: WP_034676211.1

17. Glyceraldehyde facilitated diffusion (GLYALDt)
   D-Glyceraldehyde [extracellular space] ⇌ D-Glyceraldehyde [cytosol]

18. Glycolate transport via proton symport, reversible (GLYCLTt2r)
   Glycolate [extracellular space] + H+ [extracellular space] ⇌ Glycolate [cytosol] + H+ [cytosol]

19. Guanosine transport in via proton symport (GSNt2)
   Guanosine [extracellular space] + H+ [extracellular space] → Guanosine [cytosol] + H+ [cytosol]
   Genes: WP_034675899.1

20. Glutathione transport (GTHRDt2)
   Reduced glutathione [extracellular space] → Reduced glutathione [cytosol]

21. H2O transport via diffusion (H2Ot)
   H2O [extracellular space] ⇌ H2O [cytosol]
   Genes: WP_034676932.1 (can also be spontaneous)

22. H2St
   Hydrogen sulfide [extracellular space] ⇌ Hydrogen sulfide [cytosol]
   Genes: none (spontaneous)

23. Potassium reversible transport  via proton symport (Kt2r)
   H+ [extracellular space] + Potassium [extracellular space] → H+ [cytosol] + Potassium [cytosol]
   Genes: WP_034674219.1 or WP_074958554.1

24. Lactose transport via proton symport (LCTSt)
   H+ [extracellular space] + Lactose [extracellular space] ⇌ H+ [cytosol] + Lactose [cytosol]

25. Malate transport via proton symport (2 H) (MALt2_2)
   2 H+ [extracellular space] + L-Malate [extracellular space] → 2 H+ [cytosol] + L-Malate [cytosol]
   Genes: WP_034675502.1

26. Sodium proton antiporter  HNA is 11 (NAt3_1)
   Sodium [cytosol] + H+ [extracellular space] → H+ [cytosol] + Sodium [extracellular space]
   Genes: WP_034674817.1 or WP_034675385.1 or WP_034676739.1 or WP_034676745.1

27. Ammonia reversible transport (NH4t)
   Ammonium [extracellular space] ⇌ Ammonium [cytosol]
   Genes: WP_034679585.1 (can also be spontaneous)

28. O2 transport  diffusion (O2t)
   O2 [extracellular space] ⇌ O2 [cytosol]
   Genes: none (spontaneous)

29. Phosphate reversible transport via symport (PIt2r)
   H+ [extracellular space] + Phosphate [extracellular space] ⇌ H+ [cytosol] + Phosphate [cytosol]
   Genes: WP_034679427.1

30. L proline reversible transport via proton symport (PROt2r)
   H+ [extracellular space] + L-Proline [extracellular space] ⇌ H+ [cytosol] + L-Proline [cytosol]
   Genes: WP_051882557.1

31. Putrescine/ornithine antiporter (PTRCORNt7)
   Ornithine [cytosol] + Putrescine [extracellular space] ⇌ Putrescine [cytosol] + Ornithine [extracellular space]
   Genes: WP_034675929.1

32. Pyridoxine transport via diffusion (PYDXNtr)
   Pyridoxine [extracellular space] ⇌ Pyridoxine [cytosol]

33. Spermidine transport out via proton antiport (SPMDt3)
   Spermidine [cytosol] + H+ [extracellular space] → H+ [cytosol] + Spermidine [extracellular space]
   Genes: WP_034673491.1

34. Succinate transport via proton symport (2 H) (SUCCt2_2)
   2 H+ [extracellular space] + Succinate [extracellular space] → 2 H+ [cytosol] + Succinate [cytosol]
   Genes: WP_034675502.1

35. Succinate transport via proton symport (SUCCt2r)
   H+ [extracellular space] + Succinate [extracellular space] ⇌ H+ [cytosol] + Succinate [cytosol]
   Genes: WP_034674594.1 or WP_034674881.1

36. Thiamine transport in via proton symport (THMt2)
   H+ [extracellular space] + Thiamin [extracellular space] → H+ [cytosol] + Thiamin [cytosol]

37. Urea transport via facilitate diffusion (UREAt)
   Urea [extracellular space] ⇌ Urea [cytosol]

38. Uridine transport in via proton symport (URIt2)
   H+ [extracellular space] + Uridine [extracellular space] → H+ [cytosol] + Uridine [cytosol]
   Genes: WP_034675899.1

39. Xanthosine transport in via proton symport (XTSNt2)
   H+ [extracellular space] + Xanthosine [extracellular space] ⇌ H+ [cytosol] + Xanthosine [cytosol]
   Genes: WP_034675899.1

Genes: WP_034674881.1, WP_051882557.1, WP_051882554.1, WP_034675502.1, WP_034676757.1, WP_034675899.1, WP_051882561.1, WP_034676211.1, WP_034676932.1, WP_034674219.1, WP_074958554.1, WP_034674817.1, WP_034675385.1, WP_034676739.1, WP_034676745.1, WP_034679585.1, WP_034679427.1, WP_034675929.1, WP_034673491.1, WP_034674594.1